Pathway: RNA polymerase - Methanocaldococcus bathoardescens
KEGG pathway mjh03020
Organism: Methanocaldococcus bathoardescens (Prokaryotes > Archaea > Methanobacteriota > Methanocaldococcus)
Projected from a reference pathway through KEGG orthologs, so not all of it need apply to this organism.
Class: Genetic Information Processing > Transcription

[Genes]
JH146_0901: DNA-directed RNA polymerase, subunit [K03044; EC 2.7.7.6]
JH146_0902: DNA-directed RNA polymerase, subunit [K03045; EC 2.7.7.6]
JH146_0900: DNA-directed RNA polymerase, subunit B' [K03041; EC 2.7.7.6]
JH146_0899: DNA-directed RNA polymerase, subunit B' [K03042; EC 2.7.7.6]
JH146_1612: DNA-directed RNA polymerase, subunit [K03047; EC 2.7.7.6]
[EC:2.7.7.6]
JH146_1433: DNA-directed RNA polymerase, subunit L [K03056; EC 2.7.7.6]
JH146_1443: DNA-directed RNA polymerase, subunit E'' [K03049; EC 2.7.7.6]
JH146_1545: hypothetical protein [K03051; EC 2.7.7.6]
JH146_0903: DNA-directed RNA polymerase, subunit H [K03053; EC 2.7.7.6]
JH146_1607: DNA-directed RNA polymerase, subunit K [K03055; EC 2.7.7.6]
JH146_1608: DNA-directed RNA polymerase, subunit N [K03058; EC 2.7.7.6]
JH146_0819: DNA-directed RNA polymerase, subunit P [K03059; EC 2.7.7.6]
